Organism: Utricularia gibba
Source: MapMan bin assignment (PLAZA 5.0)

Scaffold component APC2 (1):
unitig_747.g21183

Component APC10 (1):
unitig_37.g12363

Component APC11 (1):
unitig_8.g2972

MapMan bin: Cell cycle organisation > mitosis and meiosis > metaphase to anaphase transition > Anaphase-Promoting Complex/Cyclosome (APC/C)-dependent ubiquitination > APC/C E3 ubiquitin protein ligase complex > catalytic core subcomplex
Identifier: 13.3.3.1.1.3
Parent bin: Cell cycle organisation > mitosis and meiosis > metaphase to anaphase transition > Anaphase-Promoting Complex/Cyclosome (APC/C)-dependent ubiquitination > APC/C E3 ubiquitin protein ligase complex
Child terms with annotated genes: Cell cycle organisation > mitosis and meiosis > metaphase to anaphase transition > Anaphase-Promoting Complex/Cyclosome (APC/C)-dependent ubiquitination > APC/C E3 ubiquitin protein ligase complex > catalytic core subcomplex > scaffold component APC2 (1); Cell cycle organisation > mitosis and meiosis > metaphase to anaphase transition > Anaphase-Promoting Complex/Cyclosome (APC/C)-dependent ubiquitination > APC/C E3 ubiquitin protein ligase complex > catalytic core subcomplex > component APC10 (1); Cell cycle organisation > mitosis and meiosis > metaphase to anaphase transition > Anaphase-Promoting Complex/Cyclosome (APC/C)-dependent ubiquitination > APC/C E3 ubiquitin protein ligase complex > catalytic core subcomplex > component APC11 (1)
